Organism: Dyella psychrodurans. Proteins placed by automatic annotation (unreviewed entries).

Sub-pathway: agmatine from L-arginine
Step 1 of 1: arginine decarboxylase (EC 4.1.1.19). Genes: speA (DWU99_16745, A0A370WYU2)
  L-arginine + H(+) = agmatine + CO2 [RHEA:17641]

Pathway: agmatine biosynthesis (amine and polyamine biosynthesis) in Dyella psychrodurans.
